Organism: Erigeron canadensis
Source: MapMan bin assignment (PLAZA 5.0)

Genes assigned to this bin (2):
- ECA232G2846
- ECA238G4076

MapMan bin: Carbohydrate metabolism > starch metabolism > degradation > dephosphorylation > phosphoglucan phosphatase (SEX4)
Identifier: 3.2.3.2.1
Parent bin: Carbohydrate metabolism > starch metabolism > degradation > dephosphorylation
